Organism: Eucalyptus grandis
Source: MapMan bin assignment (PLAZA 5.0)

Genes assigned to this bin (1):
- LOC104448490 (E3 SUMO-protein ligase MMS21)

MapMan bin: DNA damage response > homologous recombination repair (HR) > Smc5-Smc6 complex > NSE2-SMC5-SMC6 subcomplex > SUMO-ligase component HYP2/NSE2
Identifier: 14.3.6.1.3
Parent bin: DNA damage response > homologous recombination repair (HR) > Smc5-Smc6 complex > NSE2-SMC5-SMC6 subcomplex
